# Protein modification > phosphorylation > CMGC protein kinase superfamily > CK-II protein kinase heterodimer

Organism: Elaeis guineensis
Source: MapMan bin assignment (PLAZA 5.0)

Protein modification > phosphorylation > CMGC protein kinase superfamily > CK-II protein kinase heterodimer > catalytic subunit alpha (5):
- p5.00_sc00372_p0012
- p5.00_sc00312_p0019
- p5.00_sc00239_p0009
- p5.00_sc00155_p0016
- p5.00_sc00433_p0005

Identifier: 18.4.3.9
Parent bin: Protein modification > phosphorylation > CMGC protein kinase superfamily
Child terms with annotated genes: Protein modification > phosphorylation > CMGC protein kinase superfamily > CK-II protein kinase heterodimer > catalytic subunit alpha (5)
